Protein modification > phosphorylation > protein aspartate phosphatase superfamily > FCP phosphatase families > subcluster H/CPL1-2 phosphatase
Acer truncatum, MapMan bin assignment (PLAZA 5.0)

Identifier: 18.4.26.1.5
Parent bin: Protein modification > phosphorylation > protein aspartate phosphatase superfamily > FCP phosphatase families

Genes assigned to this bin (2):
- Atru.chr8.2221
- Atru.chr10.1943
